A KEGG organism pathway
Organism: Trichechus manatus latirostris (Florida manatee) (Eukaryotes > Animals > Mammals > other Eutheria)
The steps and any description are KEGG's general ones. This genome's genes are matched to them by orthology.

Reaction sequence 1
(1) L-Tyrosine => 3-(4-Hydroxyphenyl)pyruvate. L-Tyrosine + 2-Oxoglutarate <=> 3-(4-Hydroxyphenyl)pyruvate + L-Glutamate (R00734, EC 2.6.1.1, 2.6.1.5). Catalysed by tyrosine aminotransferase: TAT (101360712); aspartate aminotransferase, cytoplasmic: GOT1L1 (101347524), GOT1 (101360025); aspartate aminotransferase, mitochondrial: GOT2 (101346201). Alternatively: L-Tyrosine + H2O + Oxygen <=> 3-(4-Hydroxyphenyl)pyruvate + Ammonia + Hydrogen peroxide (R00729, EC 1.4.3.2). Catalysed by L-amino-acid oxidase: 101342469, IL4I1 (101351869), 101357695.
(2) 3-(4-Hydroxyphenyl)pyruvate => Homogentisate. 3-(4-Hydroxyphenyl)pyruvate + Oxygen <=> Homogentisate + CO2 (R02521, EC 1.13.11.27). Catalysed by 4-hydroxyphenylpyruvate dioxygenase: HPD (101349909).
(3) Homogentisate => 4-Maleylacetoacetate. Homogentisate + Oxygen <=> 4-Maleylacetoacetate (R02519, EC 1.13.11.5). Catalysed by homogentisate 1,2-dioxygenase: HGD (101348586).
(4) 4-Maleylacetoacetate <=> 4-Fumarylacetoacetate (R03181, EC 5.2.1.2). Catalysed by maleylacetoacetate isomerase: GSTZ1 (101361412).
(5) 4-Fumarylacetoacetate => Acetoacetate + Fumarate. Acetoacetate + Fumarate <=> 4-Fumarylacetoacetate + H2O (R01364, EC 3.7.1.2). Catalysed by fumarylacetoacetase: FAH (101342885).

Reaction sequence 2
(1) L-Tyrosine => 3,4-Dihydroxy-L-phenylalanine. L-Tyrosine + Oxygen <=> 3,4-Dihydroxy-L-phenylalanine + H2O (R00731, EC 1.14.18.1). Catalysed by tyrosinase: TYR (101358815). Alternatively: Tetrahydrobiopterin + L-Tyrosine + Oxygen <=> 3,4-Dihydroxy-L-phenylalanine + Dihydrobiopterin + H2O (R01815, EC 1.14.16.2). Catalysed by tyrosine 3-monooxygenase: TH (101347132).
(2) 3,4-Dihydroxy-L-phenylalanine => Dopamine. 3,4-Dihydroxy-L-phenylalanine <=> Dopamine + CO2 (R02080, EC 4.1.1.28). Catalysed by aromatic-L-amino-acid/L-tryptophan decarboxylase: DDC (101348227).
(3) Dopamine => L-Noradrenaline. Dopamine + 2 Ascorbate + Oxygen <=> L-Noradrenaline + 2 Monodehydroascorbate + H2O (R02535, EC 1.14.17.1). Catalysed by dopamine beta-monooxygenase: DBH (101344432).
(4) L-Noradrenaline => L-Adrenaline. S-Adenosyl-L-methionine + L-Noradrenaline <=> S-Adenosyl-L-homocysteine + L-Adrenaline (R02533, EC 2.1.1.28). Catalysed by phenylethanolamine N-methyltransferase: PNMT (101355696).

Reaction sequence 3
(1) L-Tyrosine => 3-Iodo-L-tyrosine. Hydroiodic acid + 3-Iodo-L-tyrosine <=> Iodine + L-Tyrosine (R03539, EC 1.11.1.8). Catalysed by thyroid peroxidase: TPO (101356790).
(2) 3-Iodo-L-tyrosine => 3,5-Diiodo-L-tyrosine. Hydroiodic acid + 3,5-Diiodo-L-tyrosine <=> 3-Iodo-L-tyrosine + Iodine (R03973, EC 1.11.1.8). Catalysed by thyroid peroxidase: TPO.
(3) 3,5-Diiodo-L-tyrosine => Triiodothyronine. 3-Iodo-L-tyrosine + 3,5-Diiodo-L-tyrosine + Hydrogen peroxide <=> Triiodothyronine + Dehydroalanine + 2 H2O (R03953, EC 1.11.1.8). Catalysed by thyroid peroxidase: TPO.
(4) From the product of step 2: 3,5-Diiodo-L-tyrosine => Thyroxine. 2 3,5-Diiodo-L-tyrosine + Hydrogen peroxide <=> Thyroxine + Dehydroalanine + 2 H2O (R03208, EC 1.11.1.8). Catalysed by thyroid peroxidase: TPO.

Further reactions
* 3,4-Dihydroxyphenylacetaldehyde => 3,4-Dihydroxyphenylacetate. 3,4-Dihydroxyphenylacetaldehyde + NAD+ + H2O <=> 3,4-Dihydroxyphenylacetate + NADH + H+ (R03300, EC 1.2.1.5). Catalysed by aldehyde dehydrogenase (NAD(P)+): 101341256, ALDH3A1 (101360944).
* 3,4-Dihydroxyphenylacetate => Homovanillate. S-Adenosyl-L-methionine + 3,4-Dihydroxyphenylacetate <=> S-Adenosyl-L-homocysteine + Homovanillate (R03304, EC 2.1.1.6). Catalysed by catechol O-methyltransferase: COMT (101346549), TOMT (105756588).
* 3,4-Dihydroxyphenylacetaldehyde => 3,4-Dihydroxyphenylacetate. 3,4-Dihydroxyphenylacetaldehyde + NADP+ + H2O <=> 3,4-Dihydroxyphenylacetate + NADPH + H+ (R03302, EC 1.2.1.5). Catalysed by aldehyde dehydrogenase (NAD(P)+): 101341256, ALDH3A1.
* L-Dopachrome <=> 5,6-Dihydroxyindole-2-carboxylate (R03673, EC 5.3.3.12). Catalysed by dopachrome tautomerase: DCT (101340616).
* 5,6-Dihydroxyindole-2-carboxylate => 5,6-Indolequinone-2-carboxylic acid. 2 5,6-Dihydroxyindole-2-carboxylate + Oxygen <=> 2 5,6-Indolequinone-2-carboxylic acid + 2 H2O (R08965, EC 1.14.18.-). Catalysed by tyrosinase-related protein 1: TYRP1 (101342071).
* 5,6-Dihydroxyindole => Indole-5,6-quinone. 2 5,6-Dihydroxyindole + Oxygen <=> 2 Indole-5,6-quinone + 2 H2O (R04884, EC 1.14.18.1). Catalysed by tyrosinase: TYR.
* L-Tyrosine => Tyramine. L-Tyrosine <=> Tyramine + CO2 (R00736, EC 4.1.1.28). Catalysed by aromatic-L-amino-acid/L-tryptophan decarboxylase: DDC.
* Tyramine => 4-Hydroxyphenylacetaldehyde. Tyramine + H2O + Oxygen <=> 4-Hydroxyphenylacetaldehyde + Ammonia + Hydrogen peroxide (R02382, EC 1.4.3.21, 1.4.3.4). Catalysed by monoamine oxidase: MAOA (101351235), MAOB (101360324); primary-amine oxidase: AOC2 (101351829), 101358556, 101358986.
* 4-Hydroxyphenylacetaldehyde <=> 4-Hydroxyphenylacetate. 4-Hydroxyphenylacetaldehyde + NAD+ + H2O <=> 4-Hydroxyphenylacetate + NADH + H+ (R02695, EC 1.2.1.5). Catalysed by aldehyde dehydrogenase (NAD(P)+): 101341256, ALDH3A1.
* 3-Fumarylpyruvate => Pyruvate + Fumarate. 3-Fumarylpyruvate + H2O <=> Fumarate + Pyruvate (R01085, EC 3.7.1.5). Catalysed by acylpyruvate hydrolase: FAHD1 (101355175).
* Gentisate aldehyde => 2,5-Dihydroxybenzoate. 2,5-Dihydroxybenzoate + Hydrogen peroxide <=> Gentisate aldehyde + Oxygen + H2O (R02657, EC 1.2.3.1). Catalysed by aldehyde oxidase: AOX1 (101340907), 101341581.
* 4-Hydroxyphenylacetaldehyde <=> 4-Hydroxyphenylacetate. 4-Hydroxyphenylacetaldehyde + NADP+ + H2O <=> 4-Hydroxyphenylacetate + NADPH + H+ (R02697, EC 1.2.1.5). Catalysed by aldehyde dehydrogenase (NAD(P)+): 101341256, ALDH3A1.
* L-Tyrosine => Dopaquinone. 3,4-Dihydroxy-L-phenylalanine + L-Tyrosine + Oxygen <=> Dopaquinone + 3,4-Dihydroxy-L-phenylalanine + H2O (R02078, EC 1.14.18.1). Catalysed by tyrosinase: TYR.
* 3-(4-Hydroxyphenyl)pyruvate <=> 2-Hydroxy-3-(4-hydroxyphenyl)propenoate (R03342, EC 5.3.2.1). Catalysed by phenylpyruvate tautomerase: MIF (101348711).
* Dopamine => 3,4-Dihydroxyphenylacetaldehyde. Dopamine + H2O + Oxygen <=> 3,4-Dihydroxyphenylacetaldehyde + Ammonia + Hydrogen peroxide (R04300, EC 1.4.3.21, 1.4.3.4). Catalysed by monoamine oxidase: MAOA, MAOB; primary-amine oxidase: AOC2, 101358556, 101358986.
* Dopamine => 3-Methoxytyramine. S-Adenosyl-L-methionine + Dopamine <=> S-Adenosyl-L-homocysteine + 3-Methoxytyramine (R04301, EC 2.1.1.6). Catalysed by catechol O-methyltransferase: COMT, TOMT.
* 3-Methoxytyramine => 3-Methoxy-4-hydroxyphenylacetaldehyde. 3-Methoxytyramine + H2O + Oxygen <=> 3-Methoxy-4-hydroxyphenylacetaldehyde + Hydrogen peroxide + Ammonia (R04890, EC 1.4.3.4). Catalysed by monoamine oxidase: MAOA, MAOB.
* 3-Methoxy-4-hydroxyphenylacetaldehyde => Homovanillate. 3-Methoxy-4-hydroxyphenylacetaldehyde + NAD+ + H2O <=> Homovanillate + NADH + H+ (R04888, EC 1.2.1.5). Catalysed by aldehyde dehydrogenase (NAD(P)+): 101341256, ALDH3A1.
* 3-Methoxy-4-hydroxyphenylacetaldehyde => Homovanillate. 3-Methoxy-4-hydroxyphenylacetaldehyde + NADP+ + H2O <=> Homovanillate + NADPH + H+ (R04889, EC 1.2.1.5). Catalysed by aldehyde dehydrogenase (NAD(P)+): 101341256, ALDH3A1.
* L-Noradrenaline => 3,4-Dihydroxymandelaldehyde. L-Noradrenaline + H2O + Oxygen <=> 3,4-Dihydroxymandelaldehyde + Ammonia + Hydrogen peroxide (R02532, EC 1.4.3.4). Catalysed by monoamine oxidase: MAOA, MAOB.
* 3,4-Dihydroxymandelaldehyde <=> 3,4-Dihydroxymandelate. 3,4-Dihydroxymandelaldehyde + NAD+ + H2O <=> 3,4-Dihydroxymandelate + NADH + H+ (R04882, EC 1.2.1.5). Catalysed by aldehyde dehydrogenase (NAD(P)+): 101341256, ALDH3A1.
* 3,4-Dihydroxymandelate <=> 3-Methoxy-4-hydroxymandelate. S-Adenosyl-L-methionine + 3,4-Dihydroxymandelate <=> S-Adenosyl-L-homocysteine + 3-Methoxy-4-hydroxymandelate (R04887, EC 2.1.1.6). Catalysed by catechol O-methyltransferase: COMT, TOMT.
* 3,4-Dihydroxymandelaldehyde <=> 3,4-Dihydroxymandelate. 3,4-Dihydroxymandelaldehyde + NADP+ + H2O <=> 3,4-Dihydroxymandelate + NADPH + H+ (R04883, EC 1.2.1.5). Catalysed by aldehyde dehydrogenase (NAD(P)+): 101341256, ALDH3A1.
* L-Noradrenaline => L-Normetanephrine. S-Adenosyl-L-methionine + L-Noradrenaline <=> S-Adenosyl-L-homocysteine + L-Normetanephrine (R02534, EC 2.1.1.6). Catalysed by catechol O-methyltransferase: COMT, TOMT.
* L-Normetanephrine => 3-Methoxy-4-hydroxyphenylglycolaldehyde. L-Normetanephrine + H2O + Oxygen <=> 3-Methoxy-4-hydroxyphenylglycolaldehyde + Ammonia + Hydrogen peroxide (R04893, EC 1.4.3.4). Catalysed by monoamine oxidase: MAOA, MAOB.
* 3-Methoxy-4-hydroxyphenylglycolaldehyde => 3-Methoxy-4-hydroxymandelate. 3-Methoxy-4-hydroxyphenylglycolaldehyde + NAD+ + H2O <=> 3-Methoxy-4-hydroxymandelate + NADH + H+ (R04891, EC 1.2.1.5). Catalysed by aldehyde dehydrogenase (NAD(P)+): 101341256, ALDH3A1.
* 3-Methoxy-4-hydroxyphenylglycolaldehyde => 3-Methoxy-4-hydroxymandelate. 3-Methoxy-4-hydroxyphenylglycolaldehyde + NADP+ + H2O <=> 3-Methoxy-4-hydroxymandelate + NADPH + H+ (R04892, EC 1.2.1.5). Catalysed by aldehyde dehydrogenase (NAD(P)+): 101341256, ALDH3A1.
* L-Adrenaline => 3,4-Dihydroxymandelaldehyde. L-Adrenaline + H2O + Oxygen <=> 3,4-Dihydroxymandelaldehyde + Methylamine + Hydrogen peroxide (R02919, EC 1.4.3.4). Catalysed by monoamine oxidase: MAOA, MAOB.
* L-Adrenaline => L-Metanephrine. S-Adenosyl-L-methionine + L-Adrenaline <=> S-Adenosyl-L-homocysteine + L-Metanephrine (R02920, EC 2.1.1.6). Catalysed by catechol O-methyltransferase: COMT, TOMT.
* L-Metanephrine => 3-Methoxy-4-hydroxyphenylglycolaldehyde. L-Metanephrine + H2O + Oxygen <=> 3-Methoxy-4-hydroxyphenylglycolaldehyde + Hydrogen peroxide + Methylamine (R04894, EC 1.4.3.4). Catalysed by monoamine oxidase: MAOA, MAOB.
* 3,4-Dihydroxyphenylethyleneglycol <=> 3,4-Dihydroxymandelaldehyde. 3,4-Dihydroxyphenylethyleneglycol + NAD+ <=> 3,4-Dihydroxymandelaldehyde + NADH + H+ (R04880, EC 1.1.1.1). Catalysed by S-(hydroxymethyl)glutathione dehydrogenase / alcohol dehydrogenase: 101351658; alcohol dehydrogenase 1/7: 101350069, 101351916, 101356450; alcohol dehydrogenase 4: 101352691.
* 3,4-Dihydroxyphenylethyleneglycol => 3-Methoxy-4-hydroxyphenylethyleneglycol. S-Adenosyl-L-methionine + 3,4-Dihydroxyphenylethyleneglycol <=> S-Adenosyl-L-homocysteine + 3-Methoxy-4-hydroxyphenylethyleneglycol (R04881, EC 2.1.1.6). Catalysed by catechol O-methyltransferase: COMT, TOMT.

Name of this pathway: Tyrosine metabolism - Trichechus manatus latirostris (Florida manatee)
KEGG pathway tmu00350
Class: Metabolism > Amino acid metabolism

Modules complete in this genome
* Thyroid hormone biosynthesis, tyrosine => triiodothyronine/thyroxine (M00043)
* Catecholamine biosynthesis, tyrosine => dopamine => noradrenaline => adrenaline (M00042)
* Tyrosine degradation, tyrosine => homogentisate (M00044)
